# KEGG_CYTOCHROME_P450,_FAMILY_90,_SUBFAMILY_C,_POLYPEPTIDE_1_(3-EPI-6-DEOXOCATHASTERONE_23-MONOOXYGENASE)

Organism: Populus trichocarpa
Source: PlantGSEA

cytochrome P450, family 90, subfamily C, polypeptide 1 (3-epi-6-deoxocathasterone 23-monooxygenase)

Genes (1):
Potri.007G018400
